A KEGG organism pathway
Organism: Phaeoacremonium minimum (Eukaryotes > Fungi > Ascomycetes > Sordariomycetes)
Genes are placed on KEGG's reference pathway by orthology. The organism may not use every step.

Interactions and regulation (reference wiring, genes placed by orthology)
- Key: -> activation, -| inhibition, => induced expression, =| repressed expression, --- binding, -+- dissociation, ..> indirect effect, -/- lost interaction, ... state change.
- UCRPA7_1816 [iscS] -> UCRPA7_2107 [TST]
- UCRPA7_7856 [URM1] -> UCRPA7_2811 [AHP1]

Genes
- UCRPA7_1816: putative cysteine desulfurase protein [K04487; EC 2.8.1.7]
- UCRPA7_2107: putative thiosulfate sulfurtransferase protein [K01011; EC 2.8.1.1, 2.8.1.2]
- UCRPA7_7856: putative ubiquitin related modifier 1 protein [K12161]
- UCRPA7_2811: putative peroxiredoxin type-2 protein [K14171; EC 1.11.1.24]
- UCRPA7_5710: putative molybdenum cofactor synthesis protein 2b protein [K03635; EC 2.8.1.12]
- UCRPA7_1722: putative molybdenum cofactor biosynthesis protein 1 b protein [K03639; EC 4.1.99.22]
- UCRPA7_1721: putative molybdenum cofactor biosynthesis protein 1 b protein [K03637; EC 4.6.1.17]

Name of this pathway: Sulfur relay system - Phaeoacremonium minimum
KEGG pathway tmn04122
Class: Genetic Information Processing > Folding, sorting and degradation
